A KEGG organism pathway
Organism: Actomonas lomoniglobus (Prokaryotes > Bacteria > Verrucomicrobiota > Actomonas)
Derived from the reference map by orthology, which does not show that the pathway is active here.

## Reactions
* L-Glutamate => gamma-L-Glutamyl-L-cysteine. ATP + L-Glutamate + L-Cysteine <=> ADP + Orthophosphate + gamma-L-Glutamyl-L-cysteine (R00894, EC 6.3.2.2). Catalysed by glutamate---cysteine ligase / carboxylate-amine ligase: PXH66_16055.
* 5-Oxoproline => L-Glutamate. ATP + 5-Oxoproline + 2 H2O <=> ADP + Orthophosphate + L-Glutamate (R00251, EC 3.5.2.9). Catalysed by 5-oxoprolinase (ATP-hydrolysing) subunit A: PXH66_07685.
* Glutathione => Cys-Gly + L-Glutamate. Glutathione + H2O <=> Cys-Gly + L-Glutamate (R00494, EC 3.4.19.13). Catalysed by gamma-glutamyltranspeptidase / glutathione hydrolase: PXH66_04200, ggt (PXH66_05915).
* Glutathione + L-Amino acid => (5-L-Glutamyl)-L-amino acid + Cys-Gly. Glutathione + L-Amino acid <=> Cys-Gly + (5-L-Glutamyl)-L-amino acid (R01262, EC 2.3.2.2). Catalysed by gamma-glutamyltranspeptidase / glutathione hydrolase: PXH66_04200, ggt.
* R-S-Glutathione => R-S-Cysteinylglycine + L-Glutamate. R-S-Glutathione + H2O <=> R-S-Cysteinylglycine + L-Glutamate (R03916, EC 2.3.2.2). Catalysed by gamma-glutamyltranspeptidase / glutathione hydrolase: PXH66_04200, ggt.
* NADP+ => NADPH. Isocitrate + NADP+ <=> 2-Oxoglutarate + CO2 + NADPH + H+ (R00267, EC 1.1.1.42). Catalysed by isocitrate dehydrogenase: PXH66_08620.
* NADP+ => NADPH. 6-Phospho-D-gluconate + NADP+ <=> D-Ribulose 5-phosphate + CO2 + NADPH + H+ (R01528, EC 1.1.1.44). Catalysed by 6-phosphogluconate dehydrogenase: gndA (PXH66_17780).
* NADP+ => NADPH. beta-D-Glucose 6-phosphate + NADP+ <=> D-Glucono-1,5-lactone 6-phosphate + NADPH + H+ (R02736, EC 1.1.1.363, 1.1.1.49). Catalysed by glucose-6-phosphate 1-dehydrogenase: zwf (PXH66_07485).

This pathway is Glutathione metabolism - Actomonas lomoniglobus.
KEGG pathway slom00480
Class: Metabolism > Metabolism of other amino acids
